Pentose phosphate pathway in Prosthecobacter debontii

Class: Carbohydrate degradation. Proteins placed by automatic annotation (unreviewed entries).

Sub-pathway: D-glyceraldehyde 3-phosphate and beta-D-fructose 6-phosphate from D-ribose 5-phosphate and D-xylulose 5-phosphate (non-oxidative stage)
Step 2 of 3: transaldolase (EC 2.2.1.2). Genes: tal (SAMN02745166_00860, A0A1T4WXK4)
  D-sedoheptulose 7-phosphate + D-glyceraldehyde 3-phosphate = D-erythrose 4-phosphate + beta-D-fructose 6-phosphate [RHEA:17053]

Sub-pathway: D-ribulose 5-phosphate from D-glucose 6-phosphate (oxidative stage)
Step 1 of 3: glucose-6-phosphate dehydrogenase (NADP(+)) (EC 1.1.1.49); glucose-6-phosphate dehydrogenase [NAD(P)(+)] (EC 1.1.1.363). Genes: zwf (SAMN02745166_01015, A0A1T4X457)
  D-glucose 6-phosphate + NADP(+) = 6-phospho-D-glucono-1,5-lactone + NADPH + H(+) [RHEA:15841]
Step 3 of 3: phosphogluconate dehydrogenase (NADP(+)-dependent, decarboxylating) (EC 1.1.1.44). Genes: SAMN02745166_00218 (A0A1T4WH31)
  6-phospho-D-gluconate + NADP(+) = D-ribulose 5-phosphate + CO2 + NADPH [RHEA:10116]
